Organism: Hornefia butyriciproducens. Proteins placed by automatic annotation (unreviewed entries).

Member: glycerol-3-phosphate dehydrogenase [NAD(P)(+)] (EC 1.1.1.94); glycerol-3-phosphate dehydrogenase (NAD(+)) (EC 1.1.1.8). Genes: gpsA (FYJ64_00665, A0A6L5Y4A5)
  sn-glycerol 3-phosphate + NAD(+) = dihydroxyacetone phosphate + NADH + H(+) [RHEA:11092]
  sn-glycerol 3-phosphate + NADP(+) = dihydroxyacetone phosphate + NADPH + H(+) [RHEA:11096]

Pathway: glycerophospholipid metabolism (membrane lipid metabolism) in Hornefia butyriciproducens.
